L-proline degradation into L-glutamate in Pandoraea aquatica

Class: Amino-acid degradation. Proteins placed by automatic annotation (unreviewed entries).

Sub-pathway: L-glutamate from L-proline
Step 2 of 2: L-glutamate gamma-semialdehyde dehydrogenase (EC 1.2.1.88); proline dehydrogenase (EC 1.5.5.2). Genes: putA (PAQ31011_04670, A0A5E4YNG5)
  L-glutamate 5-semialdehyde + NAD(+) + H2O = L-glutamate + NADH + 2 H(+) [RHEA:30235]
  L-proline + a quinone = (S)-1-pyrroline-5-carboxylate + a quinol + H(+) [RHEA:23784]
